Organism: Homo sapiens

Components:
- CCDC85C (Coiled-coil domain-containing protein 85C, UniProt A6NKD9)
- DEMA1 (Uncharacterized protein C2orf74, UniProt A8MZ97)
- PPP1R11 (E3 ubiquitin-protein ligase PPP1R11, UniProt O60927)
- PPP1R37 (Protein phosphatase 1 regulatory subunit 37, UniProt O75864)
- ZFYVE9 (Zinc finger FYVE domain-containing protein 9, UniProt O95405)
- PPP1CC (Serine/threonine-protein phosphatase PP1-gamma catalytic subunit, UniProt P36873)
- PPP1R2 (Protein phosphatase inhibitor 2, UniProt P41236)
- PPP1CA (Serine/threonine-protein phosphatase PP1-alpha catalytic subunit, UniProt P62136)
- PPP1CB (Serine/threonine-protein phosphatase PP1-beta catalytic subunit, UniProt P62140)
- RASSF7 (Ras association domain-containing protein 7, UniProt Q02833)
- PPP1R8 (Nuclear inhibitor of protein phosphatase 1, UniProt Q12972)
- TP53BP2 (Apoptosis-stimulating of p53 protein 2, UniProt Q13625)
- PPP1R7 (Protein phosphatase 1 regulatory subunit 7, UniProt Q15435)
- CCDC85B (Coiled-coil domain-containing protein 85B, UniProt Q15834)
- CCDC181 (Coiled-coil domain-containing protein 181, UniProt Q5TID7)
- RASIP1 (Ras-interacting protein 1, UniProt Q5U651)
- KANK3 (KN motif and ankyrin repeat domain-containing protein 3, UniProt Q6NY19)
- PPP1R18 (Phostensin, UniProt Q6NYC8)
- CNST (Consortin, UniProt Q6PJW8)
- ZFYVE16 (Zinc finger FYVE domain-containing protein 16, UniProt Q7Z3T8)
- LMTK2 (Serine/threonine-protein kinase LMTK2, UniProt Q8IWU2)
- RASSF8 (Ras association domain-containing protein 8, UniProt Q8NHQ8)
- KIF18A (Kinesin-like protein KIF18A, UniProt Q8NI77)
- CSRNP3 (Cysteine/serine-rich nuclear protein 3, UniProt Q8WYN3)
- PPP1R13B (Apoptosis-stimulating of p53 protein 1, UniProt Q96KQ4)
- FRMD6 (FERM domain-containing protein 6, UniProt Q96NE9)
- CSRNP1 (Cysteine/serine-rich nuclear protein 1, UniProt Q96S65)
- C12orf57 (Protein C10, UniProt Q99622)
- CSRNP2 (Cysteine/serine-rich nuclear protein 2, UniProt Q9H175)
- SH2D4A (SH2 domain-containing protein 4A, UniProt Q9H788)
- TANC2 (Protein TANC2, UniProt Q9HCD6)
- SHOC2 (Leucine-rich repeat protein SHOC-2, UniProt Q9UQ13)

hu.MAP: huMAP3_09354.1
Evidence: machine learning method evidence used in automatic assertion (ECO:0008004)

Complex: Predicted complex C12orf57-CCDC181-CCDC85B-CCDC85C and others
Complex Portal accession: CPX-22202